Organism: Amaranthus hypochondriacus
Source: PlantRegMap
Method: promoter scan with the factor's binding motif, no further support

Genes with the motif in their promoter (378):
AHYPO_000094, AHYPO_000236, AHYPO_000577, AHYPO_000620, AHYPO_000680, AHYPO_000699, AHYPO_000774, AHYPO_000960, AHYPO_001023, AHYPO_001090, AHYPO_001176, AHYPO_001307, AHYPO_001395, AHYPO_001506, AHYPO_001609, AHYPO_001714, AHYPO_001761, AHYPO_001804, AHYPO_002016, AHYPO_002067, AHYPO_002090, AHYPO_002169, AHYPO_002174, AHYPO_002184, AHYPO_002211,
AHYPO_002223, AHYPO_002283, AHYPO_002291, AHYPO_002374, AHYPO_002389, AHYPO_002476, AHYPO_002482, AHYPO_002565, AHYPO_002741, AHYPO_002888, AHYPO_002901, AHYPO_002969, AHYPO_003061, AHYPO_003122, AHYPO_003264, AHYPO_003287, AHYPO_003317, AHYPO_003388, AHYPO_003484, AHYPO_003504, AHYPO_003525, AHYPO_003598, AHYPO_003624, AHYPO_003638, AHYPO_003707,
AHYPO_003998, AHYPO_004021, AHYPO_004035, AHYPO_004060, AHYPO_004081, AHYPO_004098, AHYPO_004330, AHYPO_004333, AHYPO_004383, AHYPO_004400, AHYPO_004493, AHYPO_004552, AHYPO_004757, AHYPO_004770, AHYPO_004790, AHYPO_004794, AHYPO_004801, AHYPO_004804, AHYPO_004840, AHYPO_005016, AHYPO_005081, AHYPO_005113, AHYPO_005150, AHYPO_005157, AHYPO_005171,
AHYPO_005188, AHYPO_005190, AHYPO_005218, AHYPO_005312, AHYPO_005328, AHYPO_005389, AHYPO_005399, AHYPO_005471, AHYPO_005562, AHYPO_005655, AHYPO_005679, AHYPO_005833, AHYPO_005997, AHYPO_006034, AHYPO_006040, AHYPO_006060, AHYPO_006153, AHYPO_006201, AHYPO_006209, AHYPO_006331, AHYPO_006472, AHYPO_006498, AHYPO_006537, AHYPO_006588, AHYPO_006594,
AHYPO_006633, AHYPO_006644, AHYPO_006655, AHYPO_006665, AHYPO_006687, AHYPO_006698, AHYPO_006702, AHYPO_006732, AHYPO_006733, AHYPO_006769, AHYPO_006824, AHYPO_006856, AHYPO_006874, AHYPO_006980, AHYPO_007006, AHYPO_007111, AHYPO_007128, AHYPO_007160, AHYPO_007206, AHYPO_007251, AHYPO_007392, AHYPO_007523, AHYPO_007524, AHYPO_007632, AHYPO_007635,
AHYPO_007844, AHYPO_007881, AHYPO_007974, AHYPO_007986, AHYPO_008006, AHYPO_008022, AHYPO_008032, AHYPO_008064, AHYPO_008094, AHYPO_008129, AHYPO_008233, AHYPO_008268, AHYPO_008320, AHYPO_008609, AHYPO_008618, AHYPO_008764, AHYPO_008807, AHYPO_008818, AHYPO_008938, AHYPO_009098, AHYPO_009105, AHYPO_009259, AHYPO_009307, AHYPO_009361, AHYPO_009368,
AHYPO_009373, AHYPO_009435, AHYPO_009633, AHYPO_009659, AHYPO_009689, AHYPO_009699, AHYPO_009700, AHYPO_009737, AHYPO_009747, AHYPO_009841, AHYPO_009924, AHYPO_010192, AHYPO_010207, AHYPO_010290, AHYPO_010335, AHYPO_010407, AHYPO_010420, AHYPO_010485, AHYPO_010538, AHYPO_010546, AHYPO_010647, AHYPO_010852, AHYPO_010890, AHYPO_010932, AHYPO_011017,
AHYPO_011287, AHYPO_011349, AHYPO_011475, AHYPO_011563, AHYPO_011591, AHYPO_011620, AHYPO_011642, AHYPO_011694, AHYPO_011761, AHYPO_011830, AHYPO_011908, AHYPO_012010, AHYPO_012107, AHYPO_012210, AHYPO_012246, AHYPO_012302, AHYPO_012343, AHYPO_012366, AHYPO_012373, AHYPO_012391, AHYPO_012393, AHYPO_012419, AHYPO_012514, AHYPO_012559, AHYPO_012583,
AHYPO_012649, AHYPO_012707, AHYPO_012824, AHYPO_012837, AHYPO_012877, AHYPO_013049, AHYPO_013083, AHYPO_013087, AHYPO_013169, AHYPO_013329, AHYPO_013418, AHYPO_013531, AHYPO_013582, AHYPO_013638, AHYPO_013644, AHYPO_013661, AHYPO_013707, AHYPO_013717, AHYPO_013736, AHYPO_013737, AHYPO_013798, AHYPO_013814, AHYPO_013930, AHYPO_014013, AHYPO_014022,
AHYPO_014069, AHYPO_014136, AHYPO_014440, AHYPO_014444, AHYPO_014559, AHYPO_014561, AHYPO_014670, AHYPO_014674, AHYPO_014711, AHYPO_014757, AHYPO_014761, AHYPO_014833, AHYPO_014880, AHYPO_014914, AHYPO_014917, AHYPO_014919, AHYPO_015041, AHYPO_015113, AHYPO_015310, AHYPO_015343, AHYPO_015350, AHYPO_015355, AHYPO_015378, AHYPO_015488, AHYPO_015677,
AHYPO_015749, AHYPO_015808, AHYPO_015851, AHYPO_015854, AHYPO_015893, AHYPO_015895, AHYPO_015917, AHYPO_015965, AHYPO_015981, AHYPO_016025, AHYPO_016043, AHYPO_016058, AHYPO_016089, AHYPO_016164, AHYPO_016191, AHYPO_016201, AHYPO_016379, AHYPO_016607, AHYPO_016708, AHYPO_016726, AHYPO_016955, AHYPO_016997, AHYPO_017117, AHYPO_017132, AHYPO_017209,
AHYPO_017228, AHYPO_017244, AHYPO_017271, AHYPO_017447, AHYPO_017522, AHYPO_017595, AHYPO_017618, AHYPO_017619, AHYPO_017693, AHYPO_017746, AHYPO_017802, AHYPO_017808, AHYPO_017814, AHYPO_017899, AHYPO_017926, AHYPO_017944, AHYPO_017945, AHYPO_017981, AHYPO_018096, AHYPO_018119, AHYPO_018130, AHYPO_018207, AHYPO_018321, AHYPO_018417, AHYPO_018459,
AHYPO_018462, AHYPO_018536, AHYPO_018541, AHYPO_018548, AHYPO_018590, AHYPO_018609, AHYPO_018689, AHYPO_018827, AHYPO_018828, AHYPO_018841, AHYPO_018876, AHYPO_018885, AHYPO_018888, AHYPO_018971, AHYPO_019038, AHYPO_019077, AHYPO_019085, AHYPO_019143, AHYPO_019154, AHYPO_019162, AHYPO_019235, AHYPO_019266, AHYPO_019363, AHYPO_019364, AHYPO_019365,
AHYPO_019371, AHYPO_019435, AHYPO_019439, AHYPO_019448, AHYPO_019806, AHYPO_019822, AHYPO_019891, AHYPO_020009, AHYPO_020076, AHYPO_020326, AHYPO_020341, AHYPO_020383, AHYPO_020440, AHYPO_020502, AHYPO_020503, AHYPO_020504, AHYPO_020556, AHYPO_020605, AHYPO_020633, AHYPO_020638, AHYPO_020659, AHYPO_020664, AHYPO_020731, AHYPO_020734, AHYPO_020808,
AHYPO_020850, AHYPO_020881, AHYPO_020935, AHYPO_021084, AHYPO_021115, AHYPO_021345, AHYPO_021349, AHYPO_021526, AHYPO_021809, AHYPO_021866, AHYPO_021895, AHYPO_021900, AHYPO_021934, AHYPO_022004, AHYPO_022107, AHYPO_022152, AHYPO_022166, AHYPO_022195, AHYPO_022228, AHYPO_022263, AHYPO_022450, AHYPO_022508, AHYPO_022557, AHYPO_022622, AHYPO_022644,
AHYPO_022854, AHYPO_022869, AHYPO_022921

Regulon: AHYPO_003221 targets
